MapMan bin: Photosynthesis
Species: Anthoceros agrestis
Database: MapMan bin assignment (PLAZA 5.0)
Identifier: 1
Child terms with annotated genes: Photosynthesis > photophosphorylation (162); Photosynthesis > calvin cycle (34); Photosynthesis > photorespiration (19); Photosynthesis > CAM/C4 photosynthesis (3); Photosynthesis > carbon dioxide-bicarbonate interconversion (5)

Photosynthesis > photophosphorylation (162):
AagrBONN_evm.TU.Sc2ySwM_117.1034, AagrBONN_evm.TU.Sc2ySwM_117.1082, AagrBONN_evm.TU.Sc2ySwM_117.1271, AagrBONN_evm.TU.Sc2ySwM_117.1283, AagrBONN_evm.TU.Sc2ySwM_117.1320, AagrBONN_evm.TU.Sc2ySwM_117.1528, AagrBONN_evm.TU.Sc2ySwM_117.16, AagrBONN_evm.TU.Sc2ySwM_117.1655, AagrBONN_evm.TU.Sc2ySwM_117.1743, AagrBONN_evm.TU.Sc2ySwM_117.2025, AagrBONN_evm.TU.Sc2ySwM_117.2362, AagrBONN_evm.TU.Sc2ySwM_117.2480, AagrBONN_evm.TU.Sc2ySwM_117.2749, AagrBONN_evm.TU.Sc2ySwM_117.2783, AagrBONN_evm.TU.Sc2ySwM_117.302, AagrBONN_evm.TU.Sc2ySwM_117.3039, AagrBONN_evm.TU.Sc2ySwM_117.3126, AagrBONN_evm.TU.Sc2ySwM_117.3192, AagrBONN_evm.TU.Sc2ySwM_117.3382, AagrBONN_evm.TU.Sc2ySwM_117.3523, AagrBONN_evm.TU.Sc2ySwM_117.36, AagrBONN_evm.TU.Sc2ySwM_117.3657, AagrBONN_evm.TU.Sc2ySwM_117.3925, AagrBONN_evm.TU.Sc2ySwM_117.4092, AagrBONN_evm.TU.Sc2ySwM_117.450,
AagrBONN_evm.TU.Sc2ySwM_117.629, AagrBONN_evm.TU.Sc2ySwM_117.710, AagrBONN_evm.TU.Sc2ySwM_117.789, AagrBONN_evm.TU.Sc2ySwM_117.829, AagrBONN_evm.TU.Sc2ySwM_117.833, AagrBONN_evm.TU.Sc2ySwM_228.1073, AagrBONN_evm.TU.Sc2ySwM_228.1149, AagrBONN_evm.TU.Sc2ySwM_228.1421, AagrBONN_evm.TU.Sc2ySwM_228.146, AagrBONN_evm.TU.Sc2ySwM_228.1589, AagrBONN_evm.TU.Sc2ySwM_228.1660, AagrBONN_evm.TU.Sc2ySwM_228.2018, AagrBONN_evm.TU.Sc2ySwM_228.2211, AagrBONN_evm.TU.Sc2ySwM_228.2222, AagrBONN_evm.TU.Sc2ySwM_228.2375, AagrBONN_evm.TU.Sc2ySwM_228.2449, AagrBONN_evm.TU.Sc2ySwM_228.2598, AagrBONN_evm.TU.Sc2ySwM_228.2640, AagrBONN_evm.TU.Sc2ySwM_228.2816, AagrBONN_evm.TU.Sc2ySwM_228.2939, AagrBONN_evm.TU.Sc2ySwM_228.2947, AagrBONN_evm.TU.Sc2ySwM_228.3020, AagrBONN_evm.TU.Sc2ySwM_228.3024, AagrBONN_evm.TU.Sc2ySwM_228.315, AagrBONN_evm.TU.Sc2ySwM_228.343,
AagrBONN_evm.TU.Sc2ySwM_228.3566, AagrBONN_evm.TU.Sc2ySwM_228.3661, AagrBONN_evm.TU.Sc2ySwM_228.378, AagrBONN_evm.TU.Sc2ySwM_228.379, AagrBONN_evm.TU.Sc2ySwM_228.3832, AagrBONN_evm.TU.Sc2ySwM_228.4144, AagrBONN_evm.TU.Sc2ySwM_228.4201, AagrBONN_evm.TU.Sc2ySwM_228.4434, AagrBONN_evm.TU.Sc2ySwM_228.4531, AagrBONN_evm.TU.Sc2ySwM_228.454, AagrBONN_evm.TU.Sc2ySwM_228.465, AagrBONN_evm.TU.Sc2ySwM_228.4699, AagrBONN_evm.TU.Sc2ySwM_228.501, AagrBONN_evm.TU.Sc2ySwM_228.5128, AagrBONN_evm.TU.Sc2ySwM_228.5662, AagrBONN_evm.TU.Sc2ySwM_228.5704, AagrBONN_evm.TU.Sc2ySwM_228.5818, AagrBONN_evm.TU.Sc2ySwM_228.5821, AagrBONN_evm.TU.Sc2ySwM_228.656, AagrBONN_evm.TU.Sc2ySwM_228.689, AagrBONN_evm.TU.Sc2ySwM_228.703, AagrBONN_evm.TU.Sc2ySwM_228.723, AagrBONN_evm.TU.Sc2ySwM_228.819, AagrBONN_evm.TU.Sc2ySwM_228.835, AagrBONN_evm.TU.Sc2ySwM_228.954,
AagrBONN_evm.TU.Sc2ySwM_340.180, AagrBONN_evm.TU.Sc2ySwM_340.223, AagrBONN_evm.TU.Sc2ySwM_340.224, AagrBONN_evm.TU.Sc2ySwM_340.388, AagrBONN_evm.TU.Sc2ySwM_340.579, AagrBONN_evm.TU.Sc2ySwM_344.1177, AagrBONN_evm.TU.Sc2ySwM_344.1593, AagrBONN_evm.TU.Sc2ySwM_344.1609, AagrBONN_evm.TU.Sc2ySwM_344.1747, AagrBONN_evm.TU.Sc2ySwM_344.2063, AagrBONN_evm.TU.Sc2ySwM_344.2119, AagrBONN_evm.TU.Sc2ySwM_344.2172, AagrBONN_evm.TU.Sc2ySwM_344.220, AagrBONN_evm.TU.Sc2ySwM_344.2319, AagrBONN_evm.TU.Sc2ySwM_344.251, AagrBONN_evm.TU.Sc2ySwM_344.2533, AagrBONN_evm.TU.Sc2ySwM_344.2604, AagrBONN_evm.TU.Sc2ySwM_344.2636, AagrBONN_evm.TU.Sc2ySwM_344.2748, AagrBONN_evm.TU.Sc2ySwM_344.2773, AagrBONN_evm.TU.Sc2ySwM_344.2890, AagrBONN_evm.TU.Sc2ySwM_344.3373, AagrBONN_evm.TU.Sc2ySwM_344.3381, AagrBONN_evm.TU.Sc2ySwM_344.3842, AagrBONN_evm.TU.Sc2ySwM_344.415,
AagrBONN_evm.TU.Sc2ySwM_344.4326, AagrBONN_evm.TU.Sc2ySwM_344.4331, AagrBONN_evm.TU.Sc2ySwM_344.4760, AagrBONN_evm.TU.Sc2ySwM_344.5113, AagrBONN_evm.TU.Sc2ySwM_344.5172, AagrBONN_evm.TU.Sc2ySwM_344.5347, AagrBONN_evm.TU.Sc2ySwM_344.5430, AagrBONN_evm.TU.Sc2ySwM_344.980, AagrBONN_evm.TU.Sc2ySwM_362.1011, AagrBONN_evm.TU.Sc2ySwM_362.1082, AagrBONN_evm.TU.Sc2ySwM_362.1198, AagrBONN_evm.TU.Sc2ySwM_362.135, AagrBONN_evm.TU.Sc2ySwM_362.1478, AagrBONN_evm.TU.Sc2ySwM_362.1653, AagrBONN_evm.TU.Sc2ySwM_362.1730, AagrBONN_evm.TU.Sc2ySwM_362.1731, AagrBONN_evm.TU.Sc2ySwM_362.1732, AagrBONN_evm.TU.Sc2ySwM_362.1744, AagrBONN_evm.TU.Sc2ySwM_362.1745__1746, AagrBONN_evm.TU.Sc2ySwM_362.1747, AagrBONN_evm.TU.Sc2ySwM_362.2072, AagrBONN_evm.TU.Sc2ySwM_362.2277, AagrBONN_evm.TU.Sc2ySwM_362.2423, AagrBONN_evm.TU.Sc2ySwM_362.2521, AagrBONN_evm.TU.Sc2ySwM_362.2619,
AagrBONN_evm.TU.Sc2ySwM_362.2621, AagrBONN_evm.TU.Sc2ySwM_362.2803, AagrBONN_evm.TU.Sc2ySwM_362.2854, AagrBONN_evm.TU.Sc2ySwM_362.432, AagrBONN_evm.TU.Sc2ySwM_362.517, AagrBONN_evm.TU.Sc2ySwM_362.552, AagrBONN_evm.TU.Sc2ySwM_362.857, AagrBONN_evm.TU.Sc2ySwM_362.860, AagrBONN_evm.TU.Sc2ySwM_368.1030, AagrBONN_evm.TU.Sc2ySwM_368.1444, AagrBONN_evm.TU.Sc2ySwM_368.1584, AagrBONN_evm.TU.Sc2ySwM_368.1615, AagrBONN_evm.TU.Sc2ySwM_368.1753, AagrBONN_evm.TU.Sc2ySwM_368.1869, AagrBONN_evm.TU.Sc2ySwM_368.1927, AagrBONN_evm.TU.Sc2ySwM_368.2101, AagrBONN_evm.TU.Sc2ySwM_368.2107, AagrBONN_evm.TU.Sc2ySwM_368.2710, AagrBONN_evm.TU.Sc2ySwM_368.2712, AagrBONN_evm.TU.Sc2ySwM_368.2713, AagrBONN_evm.TU.Sc2ySwM_368.2754, AagrBONN_evm.TU.Sc2ySwM_368.2850, AagrBONN_evm.TU.Sc2ySwM_368.3296, AagrBONN_evm.TU.Sc2ySwM_368.3336, AagrBONN_evm.TU.Sc2ySwM_368.3396,
AagrBONN_evm.TU.Sc2ySwM_368.425, AagrBONN_evm.TU.Sc2ySwM_368.469, AagrBONN_evm.TU.Sc2ySwM_368.470, AagrBONN_evm.TU.Sc2ySwM_368.50, AagrBONN_evm.TU.Sc2ySwM_368.51, AagrBONN_evm.TU.Sc2ySwM_368.563, AagrBONN_evm.TU.Sc2ySwM_369.184, AagrBONN_evm.TU.Sc2ySwM_369.234, AagrBONN_evm.TU.Sc2ySwM_369.321, AagrBONN_evm.TU.Sc2ySwM_369.365, AagrBONN_evm.TU.Sc2ySwM_369.533, AagrBONN_evm.TU.Sc2ySwM_369.572

Photosynthesis > calvin cycle (34):
AagrBONN_evm.TU.Sc2ySwM_117.3656 AagrBONN_evm.TU.Sc2ySwM_362.1594 AagrBONN_evm.TU.Sc2ySwM_228.2416 AagrBONN_evm.TU.Sc2ySwM_117.2749 AagrBONN_evm.TU.Sc2ySwM_117.1906 AagrBONN_evm.TU.Sc2ySwM_117.3173 AagrBONN_evm.TU.Sc2ySwM_362.2864 AagrBONN_evm.TU.Sc2ySwM_362.2425 AagrBONN_evm.TU.Sc2ySwM_228.2051 AagrBONN_evm.TU.Sc2ySwM_120.2 AagrBONN_evm.TU.Sc2ySwM_344.414 AagrBONN_evm.TU.Sc2ySwM_117.3106 AagrBONN_evm.TU.Sc2ySwM_344.2801 AagrBONN_evm.TU.Sc2ySwM_344.4068 AagrBONN_evm.TU.Sc2ySwM_368.2539 AagrBONN_evm.TU.Sc2ySwM_117.3163 AagrBONN_evm.TU.Sc2ySwM_228.3126 AagrBONN_evm.TU.Sc2ySwM_344.2836 AagrBONN_evm.TU.Sc2ySwM_228.2147 AagrBONN_evm.TU.Sc2ySwM_228.3832 AagrBONN_evm.TU.Sc2ySwM_228.3628 AagrBONN_evm.TU.Sc2ySwM_344.5096 AagrBONN_evm.TU.Sc2ySwM_362.2434 AagrBONN_evm.TU.Sc2ySwM_344.2064 AagrBONN_evm.TU.Sc2ySwM_340.261
AagrBONN_evm.TU.Sc2ySwM_117.503 AagrBONN_evm.TU.Sc2ySwM_228.855 AagrBONN_evm.TU.Sc2ySwM_117.3292 AagrBONN_evm.TU.Sc2ySwM_117.3393 AagrBONN_evm.TU.Sc2ySwM_344.4827 AagrBONN_evm.TU.Sc2ySwM_368.2291 AagrBONN_evm.TU.Sc2ySwM_344.193 AagrBONN_evm.TU.Sc2ySwM_362.1456 AagrBONN_evm.TU.Sc2ySwM_368.994

Photosynthesis > photorespiration (19):
AagrBONN_evm.TU.Sc2ySwM_117.2398, AagrBONN_evm.TU.Sc2ySwM_117.2915, AagrBONN_evm.TU.Sc2ySwM_117.3096, AagrBONN_evm.TU.Sc2ySwM_117.3207, AagrBONN_evm.TU.Sc2ySwM_117.3701, AagrBONN_evm.TU.Sc2ySwM_117.4042, AagrBONN_evm.TU.Sc2ySwM_228.265, AagrBONN_evm.TU.Sc2ySwM_228.460, AagrBONN_evm.TU.Sc2ySwM_344.1134, AagrBONN_evm.TU.Sc2ySwM_344.1952, AagrBONN_evm.TU.Sc2ySwM_344.3612, AagrBONN_evm.TU.Sc2ySwM_344.3953, AagrBONN_evm.TU.Sc2ySwM_368.190, AagrBONN_evm.TU.Sc2ySwM_368.2000, AagrBONN_evm.TU.Sc2ySwM_368.2516, AagrBONN_evm.TU.Sc2ySwM_368.2870, AagrBONN_evm.TU.Sc2ySwM_368.3423, AagrBONN_evm.TU.Sc2ySwM_368.680, AagrBONN_evm.TU.Sc2ySwM_369.546

Photosynthesis > CAM/C4 photosynthesis (3):
AagrBONN_evm.TU.Sc2ySwM_117.1973, AagrBONN_evm.TU.Sc2ySwM_228.2041, AagrBONN_evm.TU.Sc2ySwM_368.1423

Photosynthesis > carbon dioxide-bicarbonate interconversion (5):
- AagrBONN_evm.TU.Sc2ySwM_117.164
- AagrBONN_evm.TU.Sc2ySwM_368.1160
- AagrBONN_evm.TU.Sc2ySwM_368.2602
- AagrBONN_evm.TU.Sc2ySwM_368.2609
- AagrBONN_evm.TU.Sc2ySwM_369.567
